Citric acid cycle in Porphyromonas gingivicanis JCM 15907
Subsystem of AGORA2 Porphyromonas gingivicanis JCM 15907, a genome-scale metabolic model of Porphyromonas gingivicanis JCM 15907, version 2.01. It holds 10 reactions and 8 genes.
Reactions are grouped by the subsystem they have in other AGORA2 strains.

1. 2-oxoglutarate synthase (rev) (OOR2r), EC 1.2.7.3
   CO2 + Reduced ferredoxin + Succinyl-CoA <-> 2-Oxoglutarate + CoA + Oxidized ferredoxin + H+  (cytoplasm)
   Genes: JCM15907_RS08015 or JCM15907_RS08000 or JCM15907_RS09500 or JCM15907_RS08005 or JCM15907_RS12670

2. succinate dehyrdogenase (SUCD4), EC 1.3.99.1
   FADH2 + Ubiquinone-8 <-> FAD + Ubiquinol-8  (cytoplasm)
   Genes: JCM15907_RS08915 and unknown gene

3. fumarate reductase (FRD2), EC 1.3.99.1
   Fumarate + Menaquinol 8 -> Menaquinone 8 + Succinate  (cytoplasm)
   Genes: JCM15907_RS08915 or (JCM15907_RS08915 and unknown gene)

4. succinate dehydrogenase (SUCD1), EC 1.3.5.2
   FAD + Succinate <-> FADH2 + Fumarate  (cytoplasm)
   Genes: unknown genes and JCM15907_RS08915

5. fumarate reductase (FRD3), EC 1.3.99.1
   2-Demethylmenaquinol 8 + Fumarate -> 2-Demethylmenaquinone 8 + Succinate  (cytoplasm)
   Genes: JCM15907_RS08915 or (JCM15907_RS08915 and unknown gene)

6. succinate dehydrogenase (irreversible) (SUCDi), EC 1.3.5.2
   Ubiquinone-8 + Succinate -> Fumarate + Ubiquinol-8  (cytoplasm)
   Genes: JCM15907_RS08915 or (unknown gene and JCM15907_RS08915)

7. fumarate reductase (FRD7), EC 1.3.99.1
   Fumarate + Ubiquinol-8 -> Ubiquinone-8 + Succinate  (cytoplasm)

8. Fumarase (FUM), EC 4.2.1.2
   Fumarate + H2O <-> L-malate  (cytoplasm)

9. Malate Dehydrogenase (MDH), EC 1.1.1.299, 1.1.1.37
   L-malate + NAD+ <-> H+ + NADH + Oxaloacetate  (cytoplasm)
   Genes: JCM15907_RS03245

10. phosphoenolpyruvate carboxykinase (PPCKr), EC 4.1.1.49
   ATP + Oxaloacetate <-> ADP + CO2 + Phosphoenolpyruvate  (cytoplasm)
   Genes: JCM15907_RS06210

Genes: JCM15907_RS08915, JCM15907_RS03245, JCM15907_RS08015, JCM15907_RS08000, JCM15907_RS09500, JCM15907_RS08005, JCM15907_RS12670, JCM15907_RS06210